AGORA2 Vibrio cholerae A1552: Propanoate metabolism
Organism: Vibrio cholerae A1552
10 reactions and 16 genes.

1. Acetoacetyl Coenzyme A:Acetate Coa-Transferase, EC 6.2.1.16
   Acetoacetate + ATP + Coenzyme A -> Acetoacetyl-CoA + AMP + Diphosphate  (cytosol)
   Genes: C1H56_RS18420 or (unknown gene and (C1H56_RS10650 or C1H56_RS13535 or C1H56_RS11360 or C1H56_RS19750 or C1H56_RS08895))

2. 2-Oxobutanoate formate lyase, EC 2.3.1.54
   2-Oxobutanoate + Coenzyme A -> Formate + Propanoyl-CoA  (cytosol)
   Genes: C1H56_RS10750 or C1H56_RS08340

3. 2-Methylcitrate Synthase, EC 2.3.3.5
   Water + Oxaloacetate + Propanoyl-CoA -> 2-methylcitrate(3-) + Coenzyme A + proton  (cytosol)
   Genes: C1H56_RS05445

4. 2-methylcitrate dehydratase, EC 4.2.1.79
   2-methylcitrate(3-) -> (Z)-but-2-ene-1,2,3-tricarboxylate + Water  (cytosol)
   Genes: C1H56_RS05450

5. 2-methylisocitrate dehydratase, EC 4.2.1.99
   (Z)-but-2-ene-1,2,3-tricarboxylate + Water -> (2S,3R)-3-hydroxybutane-1,2,3-tricarboxylate  (cytosol)

6. methylisocitrate lyase, EC 4.1.3.30
   (2S,3R)-3-hydroxybutane-1,2,3-tricarboxylate <-> Pyruvate + Succinate  (cytosol)
   Genes: C1H56_RS05440

7. Phosphate acetyltransferase, EC 2.3.1.8
   hydrogenphosphate + Propanoyl-CoA -> Coenzyme A + Propanoyl phosphate  (cytosol)
   Genes: C1H56_RS04275

8. Propionate kinase, EC 2.7.2.1
   ADP + Propanoyl phosphate <-> ATP + Propionate  (cytosol)
   Genes: C1H56_RS15305 or C1H56_RS04280

9. Acetate Coenzyme A Ligase (ADP-Forming), EC 6.2.1.13
   ATP + Coenzyme A + Propionate -> ADP + hydrogenphosphate + Propanoyl-CoA  (cytosol)
   Genes: C1H56_RS05460 and C1H56_RS13315

10. Acetyl Coenzyme A Synthase (Propionate), EC 6.2.1.17
   ATP + Coenzyme A + Propionate -> AMP + Propanoyl-CoA + Diphosphate  (cytosol)
   Genes: C1H56_RS05460

Genes: C1H56_RS18420, C1H56_RS10650, C1H56_RS13535, C1H56_RS11360, C1H56_RS19750, C1H56_RS08895, C1H56_RS05460, C1H56_RS13315, C1H56_RS05450, C1H56_RS05440, C1H56_RS05445, C1H56_RS10750, C1H56_RS08340, C1H56_RS15305, C1H56_RS04280, C1H56_RS04275